Haecon_GEMv07 (haecon-GEM): Beta oxidation of di-unsaturated fatty acids (n-6) (mitochondrial)
Organism: Haemonchus contortus
19 reactions and 12 genes.

1. MAR03275
   FAD + linoleoyl-CoA => FADH2 + trans,cis,cis-2,9,12-octadecatrienoyl-CoA  (mitochondria)
   Genes: V3C99_007870 or V3C99_013637
   Evidence: PMID 8973539, 10407780, 11356167

2. MAR03277
   H2O + trans,cis,cis-2,9,12-octadecatrienoyl-CoA => (3S)-3-hydroxylinoleoyl-CoA  (mitochondria)
   Genes: V3C99_004001 and V3C99_005832 and V3C99_013974
   Evidence: PMID 9920399, 10407780, 7923814, 9568246

3. MAR03278
   (3S)-3-hydroxylinoleoyl-CoA + NAD+ => 3-oxolinoleoyl-CoA + H+ + NADH  (mitochondria)
   Genes: V3C99_005832 and V3C99_009075 and V3C99_018939
   Evidence: PMID 7846063

4. MAR03279
   3-oxolinoleoyl-CoA + CoA => acetyl-CoA + cis,cis-palmito-7,10-dienoyl-CoA  (mitochondria)
   Genes: V3C99_000507 and V3C99_002456 and V3C99_005832
   Evidence: PMID 10407780, 9920399, 7923814, 9568246

5. MAR03280
   cis,cis-palmito-7,10-dienoyl-CoA + FAD => FADH2 + trans,cis,cis-2,7,10-hexadecatrienoyl-CoA  (mitochondria)
   Genes: V3C99_007870 or V3C99_013637
   Evidence: PMID 8973539, 10407780, 11356167

6. MAR03281
   H2O + trans,cis,cis-2,7,10-hexadecatrienoyl-CoA => (3S)-3-hydroxy-cis,cis-palmito-7,10-dienoyl-CoA  (mitochondria)
   Genes: V3C99_004001 and V3C99_005832 and V3C99_013974
   Evidence: PMID 9920399, 9568246, 7923814, 10407780, 7775433

7. MAR03282
   (3S)-3-hydroxy-cis,cis-palmito-7,10-dienoyl-CoA + NAD+ => 3-oxo-cis,cis-7,10-hexadecadienoyl-CoA + H+ + NADH  (mitochondria)
   Genes: V3C99_005832 and V3C99_009075 and V3C99_018939
   Evidence: PMID 10407780, 7775433

8. MAR03283
   3-oxo-cis,cis-7,10-hexadecadienoyl-CoA + CoA => acetyl-CoA + cis,cis-myristo-5,8-dienoyl-CoA  (mitochondria)
   Genes: V3C99_000507 and V3C99_002456 and V3C99_005832
   Evidence: PMID 10407780, 9568246, 7923814, 9920399, 7775433

9. MAR03284
   cis,cis-myristo-5,8-dienoyl-CoA + FAD => FADH2 + trans-2-cis,cis-5,8-tetradecatrienoyl-CoA  (mitochondria)
   Genes: V3C99_007870 or V3C99_013637
   Evidence: PMID 8973539, 10407780, 11356167

10. MAR03285
   H2O + trans-2-cis,cis-5,8-tetradecatrienoyl-CoA => 3(S)-hydroxy-(5Z,8Z)-tetradecadienoyl-CoA  (mitochondria)
   Genes: V3C99_004001 and V3C99_005832 and V3C99_013974

11. MAR03286
   3(S)-hydroxy-(5Z,8Z)-tetradecadienoyl-CoA + NAD+ => 3-oxo-cis,cis-5,8-tetradecadienoyl-CoA + H+ + NADH  (mitochondria)
   Genes: V3C99_005832 and V3C99_009075 and V3C99_018939

12. MAR03287
   3-oxo-cis,cis-5,8-tetradecadienoyl-CoA + CoA => acetyl-CoA + cis,cis-3,6-dodecadienoyl-CoA  (mitochondria)
   Genes: V3C99_000507 and V3C99_002456 and V3C99_005832

13. cis,cis-3,6-Dodecadienoyl-CoA delta3-cis-delta2-trans-isomerase (MAR03288)
   cis,cis-3,6-dodecadienoyl-CoA => trans,cis-lauro-2,6-dienoyl-CoA  (mitochondria)
   Genes: V3C99_011883 or V3C99_013502 or V3C99_013974
   Evidence: PMID 10407780

14. MAR03290
   H2O + trans,cis-lauro-2,6-dienoyl-CoA => (3S)-3-hydroxydodec-cis-6-enoyl-CoA  (mitochondria)
   Genes: V3C99_004001 and V3C99_005832 and V3C99_013974
   Evidence: PMID 9920399, 10407780, 7923814, 9568246

15. MAR03292
   (3S)-3-hydroxydodec-cis-6-enoyl-CoA + NAD+ => 3-oxolaur-6-cis-enoyl-CoA + H+ + NADH  (mitochondria)
   Genes: V3C99_005832 and V3C99_009075 and V3C99_018939

16. MAR03293
   3-oxolaur-6-cis-enoyl-CoA + CoA => 4-cis-decenoyl-CoA + acetyl-CoA  (mitochondria)
   Genes: V3C99_000507 and V3C99_002456 and V3C99_005832
   Evidence: PMID 7923814, 9920399, 10407780, 9568246

17. MAR03294
   4-cis-decenoyl-CoA + FAD => 2-trans-4-cis-decadienoyl-CoA + FADH2  (mitochondria)
   Genes: V3C99_007870 or V3C99_013637
   Evidence: PMID 8973539, 10407780, 11356167

18. MAR03296
   2-trans-4-cis-decadienoyl-CoA + H+ + NADH => NAD+ + trans-3-decenoyl-CoA  (mitochondria)
   Genes: V3C99_011015
   Evidence: PMID 7775433, 11356164

19. MAR03298
   (2E)-decenoyl-CoA <=> trans-3-decenoyl-CoA  (mitochondria)
   Genes: V3C99_013502
   Evidence: PMID 11356164, 7775433

Genes: V3C99_007870, V3C99_013637, V3C99_004001, V3C99_005832, V3C99_013974, V3C99_009075, V3C99_018939, V3C99_000507, V3C99_002456, V3C99_011883, V3C99_013502, V3C99_011015